One subsystem of AGORA2 Staphylococcus lugdunensis ACS 027 V Sch2, a genome-scale metabolic model of Staphylococcus lugdunensis ACS 027 V Sch2, version 2.01: 13 reactions and 17 genes.

reaction | equation | compartment | EC | gene rule | PMID
Lysine biosynthesis AAA pathway 2/AcetylCoA to Lysine | N2-Acetyl-L-aminoadipyl-delta-phosphate + NADPH => N2-Acetyl-L-aminoadipate semialdehyde + NADP+ + phosphate | cytosol | - | HMPREF9308_RS02600 or WP_002478206.1 | -
N2-(D-1-carboxylethyl)-L-lysine:NADP+ oxidoreductase (L-lysine-forming) | H2O + Lysopine + NADP+ <=> H+ + L-lysine + NADPH + Pyruvate | cytosol | - | HMPREF9308_RS02225 or proC | -
lysine decarboxylase | H+ + L-lysine => 1,5-Diaminopentane + CO2 | cytosol | 4.1.1.18 | HMPREF9308_RS12085 | -
4-hydroxy-tetrahydrodipicolinate synthase | L-Aspartate 4-semialdehyde + Pyruvate <=> 4-hydroxy-tetrahydrodipicolinate + H2O + H+ | cytosol | - | 883164.3.489.peg | -
4-hydroxy-tetrahydrodipicolinate reductase | 4-hydroxy-tetrahydrodipicolinate + H+ + NADH <=> H2O + NAD+ + 2,3,4,5-Tetrahydrodipicolinate | cytosol | - | 883164.3.490.peg | -
L,L-diaminopimelate aminotransferase (irreversible) | L-glutamate + H2O + H+ + 2,3,4,5-Tetrahydrodipicolinate => LL-2,6-Diaminoheptanedioate + 2-Oxoglutarate | cytosol | - | 883164.3.491.peg | -
diaminopimelate epimerase | LL-2,6-Diaminoheptanedioate <=> meso-2,6-Diaminoheptanedioate | cytosol | 5.1.1.7 | HMPREF9308_RS02625 | -
diaminopimelate decarboxylase | meso-2,6-Diaminoheptanedioate + H+ => CO2 + L-lysine | cytosol | 4.1.1.20 | 883164.3.251_21.peg or 883164.3.567_21.peg | -
Acetyl-L,L-diaminopimelate aminotransferase | 2-Oxoglutarate + N6-Acetyl-LL-2,6-diaminoheptanedioate <=> N Acetyl L 2 amino 6 oxopimelate + L-glutamate | cytosol | 2.6.1.- | 883164.3.2351.peg or 883164.3.492.peg | -
N6-(L-1,3-Dicarboxypropyl)-L-lysine:NAD+ oxidoreductase | H2O + NAD+ + L-saccharopinate(1-) <=> L-allysine + L-glutamate + H+ + NADH | cytosol | - | WP_002478455.1 | -
D-2,6-Diaminohexanoic acid 5,6-aminomutase | D-lysine <=> 2,5-Diaminohexanoate | cytosol | - | WP_002477971.1 | -
N-acetyl-L,L-diaminopimelate deacetylase irreversible | H2O + N6-Acetyl-LL-2,6-diaminoheptanedioate => LL-2,6-Diaminoheptanedioate + Acetate | cytosol | - | 883164.3.493_18.peg | -
D-Lysine:2-oxocarboxylate aminotransferase | 2-Oxocarboxylate + D-lysine <=> 6-amino-2-oxohexanoic acid + D-Amino acid + H+ | cytosol | - | dat | -

Subsystem: Lysine metabolism